# Base excision repair - Poecilia latipinna (sailfin molly)
KEGG pathway plai03410
Organism: Poecilia latipinna (sailfin molly) (Eukaryotes > Animals > Fishes > other Teleostei)
The steps and any description are KEGG's general ones. This genome's genes are matched to them by orthology.
Class: Genetic Information Processing > Replication and repair

Base excision repair (BER) is the predominant DNA damage repair pathway for the processing of small base lesions, derived from oxidation and alkylation damages. BER is normally defined as DNA repair initiated by lesion-specific DNA glycosylases and completed by either of the two sub-pathways: short-patch BER where only one nucleotide is replaced and long-patch BER where 2-13 nucleotides are replaced. Each sub-pathway of BER relies on the formation of protein complexes that assemble at the site of the DNA lesion and facilitate repair in a coordinated fashion. This process of complex formation appears to provide an increase in specificity and efficiency to the BER pathway, thereby facilitating the maintenance of genome integrity by preventing the accumulation of highly toxic repair intermediates.

Genes
* pole (106944559): DNA polymerase epsilon catalytic subunit A [K02324; EC 2.7.7.7]
* pole2 (106936482): DNA polymerase epsilon subunit 2 [K02325; EC 2.7.7.7]
* pole3 (106949315): DNA polymerase epsilon subunit 3 [K02326; EC 2.7.7.7]
* pold1 (106951625): DNA polymerase delta catalytic subunit [K02327; EC 2.7.7.7]
* pold2 (106934441): DNA polymerase delta subunit 2 [K02328]
* polb (106956811): DNA polymerase beta [K02330; EC 2.7.7.7, 4.2.99.-]
* polg (106945057): DNA polymerase subunit gamma-1 isoform X1 [K02332; EC 2.7.7.7]
* polg2 (106950847): DNA polymerase gamma 2 [K02333]
* pold3 (106962520): DNA polymerase delta subunit 3 [K03504]
* pold4 (106963779): DNA polymerase delta subunit 4 [K03505]
* pole4 (106948681): DNA polymerase epsilon subunit 4 [K03506; EC 2.7.7.7]
* poll (106939721): DNA polymerase lambda [K03512; EC 2.7.7.7, 4.2.99.-]
* mutyh (106952156): A/G-specific adenine DNA glycosylase isoform X1 [K03575; EC 3.2.2.31]
* unga (106937337): uracil-DNA glycosylase isoform X1 [K03648; EC 3.2.2.27]
* mpg (106958389): DNA-3-methyladenine glycosylase [K03652; EC 3.2.2.21]
* ogg1 (106956428): N-glycosylase/DNA lyase [K03660; EC 3.2.2.-, 4.2.99.18]
* fen1 (106961455): flap endonuclease 1 [K04799; EC 3.1.-.-]
* 106964788: probable flap endonuclease 1 homolog isoform X1 [K04799; EC 3.1.-.-]
* pcna (106948596): proliferating cell nuclear antigen [K04802]
* pargl (106948125): poly(ADP-ribose) glycohydrolase-like [K07759; EC 3.2.1.143]
* 106954048: poly(ADP-ribose) glycohydrolase-like isoform X1 [K07759; EC 3.2.1.143]
* parga (106959755): poly(ADP-ribose) glycohydrolase-like [K07759; EC 3.2.1.143]
* pnkp (106965111): bifunctional polynucleotide phosphatase/kinase [K08073; EC 3.1.3.32, 2.7.1.78]
* neil1 (106956566): endonuclease 8-like 1 [K10567; EC 3.2.2.-, 4.2.99.18]
* neil3 (106947130): endonuclease 8-like 3 isoform X1 [K10569; EC 3.2.2.-, 4.2.99.18]
* lig1 (106960169): DNA ligase 1 [K10747; EC 6.5.1.1, 6.5.1.6, 6.5.1.7]
* rfc1 (106947390): replication factor C subunit 1 [K10754]
* rfc4 (106942364): replication factor C subunit 2/4 [K10755]
* rfc2 (106958742): replication factor C subunit 2/4 [K10755]
* rfc5 (106945250): replication factor C subunit 3/5 [K10756]
* rfc3 (106951394): replication factor C subunit 3/5 [K10756]
* apex1 (106935632): DNA-(apurinic or apyrimidinic site) lyase [K10771; EC 3.1.11.2]
* 106951310: probable endonuclease 4 isoform X1 [K10771; EC 3.1.11.2]
* nthl1 (106939439): endonuclease III-like protein 1 [K10773; EC 3.2.2.-, 4.2.99.18]
* lig3 (106962057): DNA ligase 3 isoform X1 [K10776; EC 6.5.1.1]
* 106954035: LOW QUALITY PROTEIN: poly [ADP-ribose] polymerase 4-like [K10798; EC 2.4.2.-]
* smug1 (106938342): single-strand selective monofunctional uracil DNA glycosylase [K10800; EC 3.2.2.-]
* mbd4 (106948009): methyl-CpG-binding domain protein 4 [K10801; EC 3.2.2.-]
* 106939807: high mobility group protein B1-like [K10802]
* hmgb1a (106952381): high mobility group protein B1 [K10802]
* xrcc1 (106960481): DNA-repair protein XRCC1 [K10803]
* tdp1 (106958003): tyrosyl-DNA phosphodiesterase 1 [K10862; EC 3.1.4.-]
* 106943046: aprataxin-like [K10863; EC 3.6.1.70, 3.6.1.71, 3.6.1.72]
* 106943049: aprataxin-like [K10863; EC 3.6.1.70, 3.6.1.71, 3.6.1.72]
* adprs (106954007): poly(ADP-ribose) glycohydrolase ARH3 [K11687; EC 3.2.1.143]
* tdg.2 (106939000): G/T mismatch-specific thymine DNA glycosylase-like isoform X1 [K20813; EC 3.2.2.29]
* 106939003: G/T mismatch-specific thymine DNA glycosylase-like isoform X1 [K20813; EC 3.2.2.29]
* parp1 (106955872): poly [ADP-ribose] polymerase 1 [K24070; EC 2.4.2.30]
* 106939351: poly [ADP-ribose] polymerase 2-like [K28005; EC 2.4.2.30]
* 106941517: poly [ADP-ribose] polymerase 2-like isoform X1 [K28005; EC 2.4.2.30]
